L-phenylalanine biosynthesis in Paraburkholderia diazotrophica

Class: Amino-acid biosynthesis. Proteins placed by automatic annotation (unreviewed entries).

Sub-pathway: phenylpyruvate from prephenate
Step 1 of 1: prephenate dehydratase (EC 4.2.1.51); chorismate mutase (EC 5.4.99.5). Genes: SAMN05192539_1014165 (A0A1H7AE20)
  prephenate + H(+) = 3-phenylpyruvate + CO2 + H2O [RHEA:21648]
  chorismate = prephenate [RHEA:13897]
